Pathway: Lipopolysaccharide biosynthesis - Candidatus Thioglobus sp. NP1
KEGG pathway thin00540
Organism: Candidatus Thioglobus sp. NP1 (Prokaryotes > Bacteria > other Gammaproteobacteria > Thioglobus)
Derived from the reference map by orthology, which does not show that the pathway is active here.
Class: Metabolism > Glycan biosynthesis and metabolism

## KDO2-lipid A biosynthesis, Raetz pathway, LpxL-LpxM type (module M00060, partly present)
1. UDP-N-acetyl-alpha-D-glucosamine => UDP-3-O-(3-hydroxytetradecanoyl)-N-acetylglucosamine. (3R)-3-Hydroxytetradecanoyl-[acyl-carrier protein] + UDP-N-acetyl-alpha-D-glucosamine <=> Acyl-carrier protein + UDP-3-O-(3-hydroxytetradecanoyl)-N-acetylglucosamine (R04567, EC 2.3.1.129). Catalysed by UDP-N-acetylglucosamine acyltransferase: CRN91_06100.
2. UDP-3-O-(3-hydroxytetradecanoyl)-N-acetylglucosamine => UDP-3-O-(3-hydroxytetradecanoyl)-D-glucosamine. UDP-3-O-(3-hydroxytetradecanoyl)-N-acetylglucosamine + H2O <=> UDP-3-O-(3-hydroxytetradecanoyl)-D-glucosamine + Acetate (R04587, EC 3.5.1.108). Catalysed by UDP-3-O-[3-hydroxymyristoyl] N-acetylglucosamine deacetylase: CRN91_06715.
3. UDP-3-O-(3-hydroxytetradecanoyl)-D-glucosamine => UDP-2,3-bis(3-hydroxytetradecanoyl)glucosamine. UDP-3-O-(3-hydroxytetradecanoyl)-D-glucosamine + (3R)-3-Hydroxytetradecanoyl-[acyl-carrier protein] <=> UDP-2,3-bis(3-hydroxytetradecanoyl)glucosamine + Acyl-carrier protein (R04550, EC 2.3.1.191). Catalysed by UDP-3-O-[3-hydroxymyristoyl] glucosamine N-acyltransferase: lpxD (CRN91_06090).
4. UDP-2,3-bis(3-hydroxytetradecanoyl)glucosamine => Lipid X. UDP-2,3-bis(3-hydroxytetradecanoyl)glucosamine + H2O <=> UMP + Lipid X (R04549, EC 3.6.1.54). Catalysed by UDP-2,3-diacylglucosamine hydrolase: CRN91_02990.
5. UDP-2,3-bis(3-hydroxytetradecanoyl)glucosamine + Lipid X => Lipid A disaccharide. UDP-2,3-bis(3-hydroxytetradecanoyl)glucosamine + Lipid X <=> UDP + Lipid A disaccharide (R04606, EC 2.4.1.182). Catalysed by lipid-A-disaccharide synthase: lpxB (CRN91_00655).
6. Lipid A disaccharide => 2,3,2'3'-Tetrakis(3-hydroxytetradecanoyl)-D-glucosaminyl-1,6-beta-D-glucosamine 1,4'-bisphosphate. ATP + Lipid A disaccharide <=> ADP + 2,3,2'3'-Tetrakis(3-hydroxytetradecanoyl)-D-glucosaminyl-1,6-beta-D-glucosamine 1,4'-bisphosphate (R04657, EC 2.7.1.130). Catalysed by tetraacyldisaccharide 4'-kinase: CRN91_03640.
7. 2,3,2'3'-Tetrakis(3-hydroxytetradecanoyl)-D-glucosaminyl-1,6-beta-D-glucosamine 1,4'-bisphosphate => 3-Deoxy-D-manno-octulosonyl-lipid IV(A). 2,3,2'3'-Tetrakis(3-hydroxytetradecanoyl)-D-glucosaminyl-1,6-beta-D-glucosamine 1,4'-bisphosphate + CMP-3-deoxy-D-manno-octulosonate <=> 3-Deoxy-D-manno-octulosonyl-lipid IV(A) + CMP (R04658, EC 2.4.99.12). Catalysed by 3-deoxy-D-manno-octulosonic-acid transferase: CRN91_07110.
8. 3-Deoxy-D-manno-octulosonyl-lipid IV(A) => KDO2-lipid IVA. 3-Deoxy-D-manno-octulosonyl-lipid IV(A) + CMP-3-deoxy-D-manno-octulosonate <=> KDO2-lipid IVA + CMP (R05074, EC 2.4.99.13). Catalysed by 3-deoxy-D-manno-octulosonic-acid transferase: CRN91_07110.
9. KDO2-lipid IVA => Lauroyl-KDO2-lipid IV(A). Dodecanoyl-[acyl-carrier protein] + KDO2-lipid IVA <=> Lauroyl-KDO2-lipid IV(A) + Acyl-carrier protein (R05146, EC 2.3.1.241). Catalysed by Kdo2-lipid IVA lauroyltransferase/acyltransferase: CRN91_05495, CRN91_07965.
10. Lauroyl-KDO2-lipid IV(A) => KDO2-lipid A. Reaction R05075. No gene is listed for this step.

## Further reactions
* 1-Dephospho-KDO2-lipid A => 1-PEtN-KDO2-lipid A. Phosphatidylethanolamine + 1-Dephospho-KDO2-lipid A <=> Diacylglycerol + 1-PEtN-KDO2-lipid A (R12202, EC 2.7.8.43). Catalysed by lipid A ethanolaminephosphotransferase: CRN91_02875.
* KDO2-lipid A => KDO2-lipid A 1-(2-aminoethyl diphosphate). Phosphatidylethanolamine + KDO2-lipid A <=> Diacylglycerol + KDO2-lipid A 1-(2-aminoethyl diphosphate) (R11555, EC 2.7.8.43). Catalysed by lipid A ethanolaminephosphotransferase: CRN91_02875.
* KDO2-lipid A 1-(2-aminoethyl diphosphate) => KDO2-lipid A 1,4'-bis(2-aminoethyl diphosphate). Phosphatidylethanolamine + KDO2-lipid A 1-(2-aminoethyl diphosphate) <=> Diacylglycerol + KDO2-lipid A 1,4'-bis(2-aminoethyl diphosphate) (R11557, EC 2.7.8.43). Catalysed by lipid A ethanolaminephosphotransferase: CRN91_02875.
* D-Arabinose 5-phosphate => 3-Deoxy-D-manno-octulosonate 8-phosphate. 3-Deoxy-D-manno-octulosonate 8-phosphate + Orthophosphate <=> Phosphoenolpyruvate + D-Arabinose 5-phosphate + H2O (R03254, EC 2.5.1.55). Catalysed by 2-dehydro-3-deoxyphosphooctonate aldolase (KDO 8-P synthase): CRN91_03725.
* 3-Deoxy-D-manno-octulosonate 8-phosphate => 3-Deoxy-D-manno-octulosonate. 3-Deoxy-D-manno-octulosonate 8-phosphate + H2O <=> 3-Deoxy-D-manno-octulosonate + Orthophosphate (R03350, EC 3.1.3.45). Catalysed by 3-deoxy-D-manno-octulosonate 8-phosphate phosphatase (KDO 8-P phosphatase): CRN91_01060.
* 3-Deoxy-D-manno-octulosonate => CMP-3-deoxy-D-manno-octulosonate. CTP + 3-Deoxy-D-manno-octulosonate <=> Diphosphate + CMP-3-deoxy-D-manno-octulosonate (R03351, EC 2.7.7.38). Catalysed by 3-deoxy-manno-octulosonate cytidylyltransferase (CMP-KDO synthetase): CRN91_03265, CRN91_03650.
* Sedoheptulose 7-phosphate <=> D-glycero-beta-D-manno-Heptose 7-phosphate (R05645, EC 5.3.1.28). Catalysed by D-sedoheptulose 7-phosphate isomerase: CRN91_03285.
* D-glycero-beta-D-manno-Heptose 1,7-bisphosphate => D-glycero-beta-D-manno-Heptose 1-phosphate. D-glycero-beta-D-manno-Heptose 1,7-bisphosphate + H2O <=> D-glycero-beta-D-manno-Heptose 1-phosphate + Orthophosphate (R05647, EC 3.1.3.82). Catalysed by D-glycero-D-manno-heptose 1,7-bisphosphate phosphatase: CRN91_03120.
* Sedoheptulose 7-phosphate <=> D-glycero-alpha-D-manno-Heptose 7-phosphate (R09769, EC 5.3.1.28). Catalysed by D-sedoheptulose 7-phosphate isomerase: CRN91_03285.
* D-glycero-alpha-D-manno-Heptose 1,7-bisphosphate => D-glycero-alpha-D-manno-Heptose 1-phosphate. D-glycero-alpha-D-manno-Heptose 1,7-bisphosphate + H2O <=> D-glycero-alpha-D-manno-Heptose 1-phosphate + Orthophosphate (R09771, EC 3.1.3.83). Catalysed by D-glycero-D-manno-heptose 1,7-bisphosphate phosphatase: CRN91_03120.
* Octadecanoyl-[acyl-carrier protein] + H. pylori KDO2-lipid IVA <=> Stearoyl-KDO2-lipid IVA + Acyl-carrier protein (R12193, EC 2.3.1.-). Catalysed by Kdo2-lipid IVA lauroyltransferase/acyltransferase: CRN91_05495, CRN91_07965.
* D-Arabinose 5-phosphate <=> D-Ribulose 5-phosphate (R01530, EC 5.3.1.13). Catalysed by arabinose-5-phosphate isomerase: CRN91_00210.
* 3-Deoxy-D-manno-octulosonyl-lipid IV(A) + CMP-3-deoxy-D-manno-octulosonate <=> Di[3-deoxy-D-manno-octulosonyl]-lipid IV(A) + CMP (R06285, EC 2.4.99.13). Catalysed by 3-deoxy-D-manno-octulosonic-acid transferase: CRN91_07110.

## Other genes on the map
* CRN91_03090: hypothetical protein [K02847; EC 2.4.99.26]
